FMN biosynthesis in Aspergillus piperis CBS 112811

Class: Cofactor biosynthesis. Proteins placed by automatic annotation (unreviewed entries).

Sub-pathway: FMN from riboflavin (ATP route)
Step 1 of 1: riboflavin kinase (EC 2.7.1.26). Genes: BO85DRAFT_470434 (A0A8G1VKS2)
  riboflavin + ATP = FMN + ADP + H(+) [RHEA:14357]
